Cell cycle organisation > mitosis and meiosis > meiotic recombination > meiotic crossover > RTR Holliday junction dissolution complex > non-catalytic accessory component RMI2
Carica papaya, MapMan bin assignment (PLAZA 5.0)

Identifier: 13.3.5.5.3.4
Parent bin: Cell cycle organisation > mitosis and meiosis > meiotic recombination > meiotic crossover > RTR Holliday junction dissolution complex

Genes assigned to this bin (1):
- Cpa.g.sc47.40
